Organism: Mus musculus (translated from human by orthology)
Evidence: text mining, prediction, high-throughput screens or automatic expansion of pathway diagrams; not curated as such by hand

Text-mined or predicted regulation:
1. Transcription factors without a cited paper, each regulates transcription of [this gene product]: Ctcf, Ets1, Fos, Foxa1, Gata2, Gata3, Mitf, Sox2, Stat1, Tfap2c [PAZAR, DoRothEA confidence D]; Klf3 [ReMap, DoRothEA confidence D]

Target: Ube2u
Identifier: B1AUC4